# Vesicle trafficking > Golgi-ER retrograde trafficking > Coat protein I (COPI) coatomer machinery > coat protein complex > cargo adaptor F-subcomplex > subunit delta

Organism: Musa acuminata
Source: MapMan bin assignment (PLAZA 5.0)

Genes assigned to this bin (2):
- Ma03_g20910
- Ma04_g04320

Identifier: 22.2.1.1.4.3
Parent bin: Vesicle trafficking > Golgi-ER retrograde trafficking > Coat protein I (COPI) coatomer machinery > coat protein complex > cargo adaptor F-subcomplex
